Alpha-ribazole biosynthesis in Pseudonocardia cypriaca

Class: Nucleoside biosynthesis. Proteins placed by automatic annotation (unreviewed entries).

Sub-pathway: alpha-ribazole from 5,6-dimethylbenzimidazole
Step 1 of 2: nicotinate-nucleotide--dimethylbenzimidazole phosphoribosyltransferase (EC 2.4.2.21). Genes: cobT (FB388_1884, A0A543GEM6), FB388_2140 (A0A543GFE2)
  5,6-dimethylbenzimidazole + nicotinate beta-D-ribonucleotide = alpha-ribazole 5'-phosphate + nicotinate + H(+) [RHEA:11196]
